Organism: Allorhizobium ampelinum S4. Proteins placed by automatic annotation (unreviewed entries).

Sub-pathway: D-alanine from L-alanine
Step 1 of 1: alanine racemase (EC 5.1.1.1). Genes: alr (Avi_1508, B9JUT3), alr (Avi_6080, B9K2I8)
  L-alanine = D-alanine [RHEA:20249]

Pathway: D-alanine biosynthesis (amino-acid biosynthesis) in Allorhizobium ampelinum S4.
